Heme synthesis in Fusobacterium ulcerans 12 1B
Subsystem of AGORA2 Fusobacterium ulcerans 12 1B, a genome-scale metabolic model of Fusobacterium ulcerans 12 1B, version 2.01. It holds 5 reactions and 5 genes.

1. Coproporphyrinogen Oxidase (O2 Required), EC 1.3.3.3
   Coproporphyrinogen III + 2 proton + O2 => 2 Carbon dioxide + 2 Water + Protoporphyrinogen IX  (cytosol)
   Genes: HMPREF0402_RS03995

2. glutamate-1-semialdehyde aminotransferase, EC 5.4.3.8
   L-Glutamate 1-semialdehyde <=> 5-Amino-4-oxopentanoate  (cytosol)
   Genes: HMPREF0402_RS16890

3. Porphobilinogen Synthase, EC 4.2.1.24
   2 5-Amino-4-oxopentanoate => 2 Water + proton + Porphobilinogen  (cytosol)
   Genes: HMPREF0402_RS16885

4. Hydroxymethylbilane Synthase, EC 2.5.1.61, 4.3.1.8
   Water + 4 Porphobilinogen => Hydroxymethylbilane + 4 Ammonium  (cytosol)
   Genes: HMPREF0402_RS16875

5. Uroporphyrinogen-Iii Synthase, EC 4.2.1.75
   Hydroxymethylbilane => Water + Uroporphyrinogen III  (cytosol)
   Genes: HMPREF0402_RS16880

Genes: HMPREF0402_RS03995, HMPREF0402_RS16890, HMPREF0402_RS16875, HMPREF0402_RS16885, HMPREF0402_RS16880